One subsystem of AGORA2 Lachnospiraceae nov ERR1203970, a genome-scale metabolic model of Lachnospiraceae nov ERR1203970, version 2.01: 8 reactions and 4 genes.
Reactions are grouped by the subsystem they have in other AGORA2 strains.

- Acetyl-CoA + Butanoyl-CoA <=> 3-Oxohexanoyl-CoA + CoA in the cytoplasm. acetyl-CoA C-acyltransferase (butanoyl-CoA) (r) (EC 2.3.1.16), encoded by ERR1203970.contigs.RAST.CDS.2077 or ERR1203970.contigs.RAST.CDS.2077.
- Acetyl-CoA + Hexanoyl-CoA (n-C6:0CoA) <=> 3-Oxooctanoyl-CoA + CoA in the cytoplasm. acetyl-CoA C-acyltransferase (hexanoyl-CoA) (r) (EC 2.3.1.16), encoded by ERR1203970.contigs.RAST.CDS.2077.
- Acetyl-CoA + Octanoyl-CoA (n-C8:0CoA) <=> 3-Oxodecanoyl-CoA + CoA in the cytoplasm. acetyl-CoA C-acyltransferase (octanoyl-CoA) (r) (EC 2.3.1.16), encoded by ERR1203970.contigs.RAST.CDS.2077.
- Acetyl-CoA + Decanoyl-CoA (n-C10:0CoA) <=> 3-Oxododecanoyl-CoA + CoA in the cytoplasm. acetyl-CoA C-acyltransferase (decanoyl-CoA) (r) (EC 2.3.1.16), encoded by ERR1203970.contigs.RAST.CDS.2077.
- Acetyl-CoA + Dodecanoyl-CoA (n-C12:0CoA) <=> 3-Oxotetradecanoyl-CoA + CoA in the cytoplasm. acetyl-CoA C-acyltransferase (dodecanoyl-CoA) (r) (EC 2.3.1.16), encoded by ERR1203970.contigs.RAST.CDS.2077.
- Acetyl-CoA + Tetradecanoyl-CoA (n-C14:0CoA) <=> 3-oxopalmitoyl-CoA(4-) + CoA in the cytoplasm. acetyl-CoA C-acyltransferase (tetradecanoyl-CoA) (r) (EC 2.3.1.16), encoded by ERR1203970.contigs.RAST.CDS.2077.
- acyl carrier protein + Acetyl-CoA <=> Acetyl-ACP + CoA in the cytoplasm. Acetyl Coenzyme A Acp Transacylase (EC 2.3.1.38), encoded by ERR1203970.contigs.RAST.CDS.2464 and ERR1203970.contigs.RAST.CDS.2468.
- acyl carrier protein + Malonyl-CoA <=> CoA + Malonyl-[acyl-carrier protein] in the cytoplasm. Malonyl Coenzyme A-Acp Transacylase (EC 2.3.1.85), encoded by ERR1203970.contigs.RAST.CDS.2470.

Genes: ERR1203970.contigs.RAST.CDS.2077, ERR1203970.contigs.RAST.CDS.2464, ERR1203970.contigs.RAST.CDS.2468, ERR1203970.contigs.RAST.CDS.2470

Subsystem: Fatty acid oxidation